Organism: Aureibaculum algae. Proteins placed by automatic annotation (unreviewed entries).

Sub-pathway: 2-oxobutanoate from L-threonine
Step 1 of 1: threonine ammonia-lyase (EC 4.3.1.19). Genes: ilvA (FF125_03520, A0A5B7TMN7)
  L-threonine = 2-oxobutanoate + NH4(+) [RHEA:22108]

Sub-pathway: L-isoleucine from 2-oxobutanoate
Step 1 of 4: acetolactate synthase (EC 2.2.1.6). Genes: ilvB (FF125_03505, A0A5B7TM77), ilvN (FF125_03510, A0A5B7TQX1)
  2 pyruvate + H(+) = (2S)-2-acetolactate + CO2 [RHEA:25249]
Step 2 of 4: ketol-acid reductoisomerase (NADP(+)) (EC 1.1.1.86); ketol-acid reductoisomerase [NAD(P)(+)] (EC 1.1.1.383). Genes: ilvC (FF125_03515, A0A5B7TRF8)
  (2R)-2,3-dihydroxy-3-methylbutanoate + NADP(+) = (2S)-2-acetolactate + NADPH + H(+) [RHEA:22068]
  (2R,3R)-2,3-dihydroxy-3-methylpentanoate + NADP(+) = (S)-2-ethyl-2-hydroxy-3-oxobutanoate + NADPH + H(+) [RHEA:13493]
Step 3 of 4: dihydroxy-acid dehydratase (EC 4.2.1.9). Genes: ilvD (FF125_03500, A0A5B7TQL7)
  (2R,3R)-2,3-dihydroxy-3-methylpentanoate = (S)-3-methyl-2-oxopentanoate + H2O [RHEA:27694]
  (2R)-2,3-dihydroxy-3-methylbutanoate = 3-methyl-2-oxobutanoate + H2O [RHEA:24809]
Step 4 of 4: branched-chain-amino-acid transaminase (EC 2.6.1.42). Genes: FF125_04805 (A0A5B7TS26)
  L-valine + 2-oxoglutarate = 3-methyl-2-oxobutanoate + L-glutamate [RHEA:24813]
  L-isoleucine + 2-oxoglutarate = (S)-3-methyl-2-oxopentanoate + L-glutamate [RHEA:24801]
  L-leucine + 2-oxoglutarate = 4-methyl-2-oxopentanoate + L-glutamate [RHEA:18321]

Pathway: L-isoleucine biosynthesis (amino-acid biosynthesis) in Aureibaculum algae.
